EMBL GEMs Flavobacterium terrae DSM 18829: Purine and Pyrimidine Biosynthesis
Organism: Flavobacterium terrae DSM 18829
23 reactions and 20 genes.
The model file names no subsystems; reactions are grouped by the subsystem or pathway that their identifiers have in BiGG, VMH, KEGG or MetaCyc, so a group may be only a fragment of its pathway.

1. Adenylosuccinate synthase, EC 6.3.4.4
   L-Aspartate + GTP + IMP => N6-(1,2-Dicarboxyethyl)-AMP + GDP + 2 H+ + Phosphate  (cytosol)
   Genes: WP_073309207.1

2. Adenylsuccinate lyase, EC 4.3.2.2
   N6-(1,2-Dicarboxyethyl)-AMP <=> AMP + Fumarate  (cytosol)
   Genes: WP_073309156.1

3. Adenylosuccinate lyase, EC 4.3.2.2
   (S)-2-[5-Amino-1-(5-phospho-D-ribosyl)imidazole-4-carboxamido]succinate <=> 5-Amino-1-(5-Phospho-D-ribosyl)imidazole-4-carboxamide + Fumarate  (cytosol)
   Genes: WP_073309156.1

4. Phosphoribosylaminoimidazolecarboxamide formyltransferase, EC 2.1.2.3
   10-Formyltetrahydrofolate + 5-Amino-1-(5-Phospho-D-ribosyl)imidazole-4-carboxamide <=> 5-Formamido-1-(5-phospho-D-ribosyl)imidazole-4-carboxamide + 5,6,7,8-Tetrahydrofolate  (cytosol)
   Genes: WP_073308848.1

5. IMP cyclohydrolase, EC 3.5.4.10
   H2O + IMP <=> 5-Formamido-1-(5-phospho-D-ribosyl)imidazole-4-carboxamide  (cytosol)
   Genes: WP_073308848.1

6. Phosphoribosylglycinamide formyltransferase, EC 2.1.2.2
   10-Formyltetrahydrofolate + N1-(5-Phospho-D-ribosyl)glycinamide <=> N2-Formyl-N1-(5-phospho-D-ribosyl)glycinamide + H+ + 5,6,7,8-Tetrahydrofolate  (cytosol)
   Genes: WP_073308425.1 or WP_073310262.1

7. Phosphoribosylformylglycinamidine synthase, EC 6.3.5.3
   ATP + N2-Formyl-N1-(5-phospho-D-ribosyl)glycinamide + L-Glutamine + H2O => ADP + 2-(Formamido)-N1-(5-phospho-D-ribosyl)acetamidine + L-Glutamate + H+ + Phosphate  (cytosol)
   Genes: WP_073312113.1

8. Phosphoribosylaminoimidazole synthase, EC 6.3.3.1
   ATP + 2-(Formamido)-N1-(5-phospho-D-ribosyl)acetamidine => ADP + 5-amino-1-(5-phospho-D-ribosyl)imidazole + 2 H+ + Phosphate  (cytosol)
   Genes: WP_073311992.1

9. Aspartate carbamoyltransferase, EC 2.1.3.2
   L-Aspartate + Carbamoyl phosphate => N-Carbamoyl-L-aspartate + H+ + Phosphate  (cytosol)
   Genes: WP_073312134.1

10. Dihydroorotase, EC 3.5.2.3
   (S)-Dihydroorotate + H2O <=> N-Carbamoyl-L-aspartate + H+  (cytosol)
   Genes: WP_073308513.1 or WP_073309101.1

11. CTP synthase (glutamine), EC 6.3.4.2
   ATP + L-Glutamine + H2O + UTP => ADP + CTP + L-Glutamate + 2 H+ + Phosphate  (cytosol)
   Genes: WP_073311982.1

12. Dihydoorotic acid dehydrogenase (quinone8)
   (S)-Dihydroorotate + Ubiquinone-8 => Orotate + Ubiquinol-8  (cytosol)
   Genes: WP_073309168.1

13. Orotate phosphoribosyltransferase, EC 2.4.2.10
   Orotidine 5'-phosphate + Diphosphate <=> Orotate + 5-Phospho-alpha-D-ribose 1-diphosphate  (cytosol)
   Genes: WP_073311158.1

14. Glutamine phosphoribosyldiphosphate amidotransferase, EC 2.4.2.14
   L-Glutamine + H2O + 5-Phospho-alpha-D-ribose 1-diphosphate => L-Glutamate + Diphosphate + 5-Phospho-beta-D-ribosylamine  (cytosol)
   Genes: WP_073308430.1

15. Phosphoribosylglycinamide synthase, EC 6.3.4.13
   ATP + Glycine + 5-Phospho-beta-D-ribosylamine <=> ADP + N1-(5-Phospho-D-ribosyl)glycinamide + H+ + Phosphate  (cytosol)
   Genes: WP_073308037.1

16. GAR transformylase-T, EC 2.1.2.-
   ATP + Formate + N1-(5-Phospho-D-ribosyl)glycinamide => ADP + N2-Formyl-N1-(5-phospho-D-ribosyl)glycinamide + H+ + Phosphate  (cytosol)
   Genes: WP_073310262.1

17. Dihydroorotic acid (menaquinone-8)
   (S)-Dihydroorotate + Menaquinone 8 => Menaquinol 8 + Orotate  (cytosol)
   Genes: WP_073309168.1

18. Dihydoorotic acid dehydrogenase  irreversible, EC 1.3.99.11
   (S)-Dihydroorotate + O2 => Hydrogen peroxide + Orotate  (cytosol)
   Genes: WP_073309168.1

19. IMP dehydrogenase, EC 1.1.1.205
   H2O + IMP + NAD+ => H+ + NADH + Xanthosine 5'-phosphate  (cytosol)
   Genes: WP_073309162.1

20. GMP synthase, EC 6.3.5.2
   ATP + L-Glutamine + H2O + Xanthosine 5'-phosphate => AMP + L-Glutamate + GMP + 2 H+ + Diphosphate  (cytosol)
   Genes: WP_073311987.1

21. Guanylate kinase  GMPdATP, EC 2.7.4.8
   DATP + GMP <=> DADP + GDP  (cytosol)
   Genes: WP_073308358.1

22. Orotidine-5'-phosphate decarboxylase, EC 4.1.1.23
   H+ + Orotidine 5'-phosphate => CO2 + UMP  (cytosol)
   Genes: WP_073312009.1

23. Phosphoribosylaminoimidazolesuccinocarboxamide synthase, EC 6.3.2.6
   5-amino-1-(5-phospho-D-ribosyl)imidazole-4-carboxylate + L-Aspartate + ATP => (S)-2-[5-Amino-1-(5-phospho-D-ribosyl)imidazole-4-carboxamido]succinate + ADP + H+ + Phosphate  (cytosol)
   Genes: WP_073309072.1

Genes: WP_073309156.1, WP_073309207.1, WP_073308848.1, WP_073312134.1, WP_073311982.1, WP_073309168.1, WP_073308513.1, WP_073309101.1, WP_073308425.1, WP_073310262.1, WP_073308358.1, WP_073308430.1, WP_073311987.1, WP_073309162.1, WP_073312009.1, WP_073311158.1, WP_073308037.1, WP_073311992.1, WP_073309072.1, WP_073312113.1